Butanoate metabolism - Nitrospirillum viridazoti
KEGG pathway nao00650
Organism: Nitrospirillum viridazoti (Prokaryotes > Bacteria > Alphaproteobacteria > Nitrospirillum)
Derived from the reference map by orthology, which does not show that the pathway is active here.
Class: Metabolism > Carbohydrate metabolism

Ketone body biosynthesis, acetyl-CoA => acetoacetate/3-hydroxybutyrate/acetone (module M00088, partly present):
1. Acetyl-CoA <=> Acetoacetyl-CoA. 2 Acetyl-CoA <=> CoA + Acetoacetyl-CoA (R00238, EC 2.3.1.9). Catalysed by acetyl-CoA C-acetyltransferase: Y958_04340, Y958_11770, Y958_14600, Y958_16425.
2. Acetoacetyl-CoA + Acetyl-CoA => (S)-3-Hydroxy-3-methylglutaryl-CoA. Reaction R01978. No gene is listed for this step.
3. (S)-3-Hydroxy-3-methylglutaryl-CoA => Acetoacetate + Acetyl-CoA. (S)-3-Hydroxy-3-methylglutaryl-CoA <=> Acetyl-CoA + Acetoacetate (R01360, EC 4.1.3.4). Catalysed by hydroxymethylglutaryl-CoA lyase: Y958_25440, Y958_30710.
4. Acetoacetate <=> (R)-3-Hydroxybutanoate. (R)-3-Hydroxybutanoate + NAD+ <=> Acetoacetate + NADH + H+ (R01361, EC 1.1.1.30). Catalysed by 3-hydroxybutyrate dehydrogenase: Y958_22545, Y958_23885, Y958_23955.
5. From the product of step 3: Acetoacetate => Acetone. Acetoacetate <=> Acetone + CO2 (R01366, EC 4.1.1.4). Catalysed by acetoacetate decarboxylase: Y958_21525.

GABA (gamma-Aminobutyrate) shunt (module M00027, partly present):
1. L-Glutamate => 4-Aminobutanoate. Reaction R00261. No gene is listed for this step.
2. 4-Aminobutanoate <=> Succinate semialdehyde. 4-Aminobutanoate + 2-Oxoglutarate <=> Succinate semialdehyde + L-Glutamate (R01648, EC 2.6.1.19). Catalysed by 4-aminobutyrate aminotransferase / (S)-3-amino-2-methylpropionate transaminase / 5-aminovalerate transaminase: gabT (Y958_14990).
3. Succinate semialdehyde => Succinate. Succinate semialdehyde + NAD+ + H2O <=> Succinate + NADH + H+ (R00713, EC 1.2.1.16). Catalysed by succinate-semialdehyde dehydrogenase / glutarate-semialdehyde dehydrogenase: Y958_06575, gabD (Y958_14985), gabD (Y958_15090), gabD (Y958_15385), gabD (Y958_18510), gabD (Y958_26550). Alternatively: Succinate semialdehyde + NADP+ + H2O <=> Succinate + NADPH + H+ (R00714, EC 1.2.1.16, 1.2.1.79). Catalysed by succinate-semialdehyde dehydrogenase / glutarate-semialdehyde dehydrogenase: Y958_06575, gabD.

Further reactions:
  Acetoacetate <=> Acetoacetyl-CoA. Succinyl-CoA + Acetoacetate <=> Succinate + Acetoacetyl-CoA (R00410, EC 2.8.3.5). Catalysed by 3-oxoacid CoA-transferase subunit A: Y958_01410; 3-oxoacid CoA-transferase subunit B: Y958_01405.
  Acetoacetate => Acetoacetyl-CoA. ATP + Acetoacetate + CoA <=> AMP + Diphosphate + Acetoacetyl-CoA (R01357, EC 6.2.1.16). Catalysed by acetoacetyl-CoA synthetase: Y958_23980.
  Propan-2-ol <=> Acetone. Propan-2-ol + NAD+ <=> Acetone + NADH + H+ (R10703, EC 1.1.1.-). Catalysed by alcohol dehydrogenase: Y958_30555.
  Succinate <=> Fumarate. Quinone + Succinate <=> Hydroquinone + Fumarate (R02164, EC 1.3.5.1). Catalysed by succinate dehydrogenase flavoprotein subunit: Y958_10920; succinate dehydrogenase iron-sulfur subunit: Y958_10925; succinate dehydrogenase cytochrome b subunit: sdhC (Y958_10910); succinate dehydrogenase membrane anchor subunit: sdhD (Y958_10915).
  (R)-Malate <=> Pyruvate. (R)-Malate + NAD+ <=> Pyruvate + CO2 + NADH + H+ (R00215, EC 1.1.1.83). Catalysed by tartrate dehydrogenase/decarboxylase / D-malate dehydrogenase: Y958_26555.
  Pyruvate => (S)-2-Acetolactate. (S)-2-Acetolactate + CO2 <=> 2 Pyruvate (R00226, EC 2.2.1.6). Catalysed by acetolactate synthase I/II/III large subunit: Y958_03405, Y958_15370; acetolactate synthase I/III small subunit: Y958_03410.
  Butanoyl-CoA => Crotonoyl-CoA. Butanoyl-CoA + FAD <=> FADH2 + Crotonoyl-CoA (R01175, EC 1.3.8.1). Catalysed by butyryl-CoA dehydrogenase: Y958_19000.
  Crotonoyl-CoA <=> (S)-3-Hydroxybutanoyl-CoA. (S)-3-Hydroxybutanoyl-CoA <=> Crotonoyl-CoA + H2O (R03026, EC 4.2.1.150, 4.2.1.17). Catalysed by enoyl-CoA hydratase: Y958_25815; short-chain-enoyl-CoA hydratase: Y958_20800; 3-hydroxyacyl-CoA dehydrogenase / enoyl-CoA hydratase / 3-hydroxybutyryl-CoA epimerase: Y958_18470.
  (S)-3-Hydroxybutanoyl-CoA <=> Acetoacetyl-CoA. (S)-3-Hydroxybutanoyl-CoA + NAD+ <=> Acetoacetyl-CoA + NADH + H+ (R01975, EC 1.1.1.35). Catalysed by 3-hydroxyacyl-CoA dehydrogenase / enoyl-CoA hydratase / 3-hydroxybutyryl-CoA epimerase: Y958_18470; 3-hydroxyacyl-CoA dehydrogenase: Y958_02730, Y958_14360, Y958_14865, Y958_16430.
  (S)-3-Hydroxybutanoyl-CoA <=> Acetoacetyl-CoA. (S)-3-Hydroxybutanoyl-CoA + NADP+ <=> Acetoacetyl-CoA + NADPH + H+ (R01976, EC 1.1.1.157). Catalysed by 3-hydroxybutyryl-CoA dehydrogenase: Y958_02400.
  (S)-3-Hydroxybutanoyl-CoA <=> (R)-3-Hydroxybutanoyl-CoA (R03276, EC 5.1.2.3). Catalysed by 3-hydroxyacyl-CoA dehydrogenase / enoyl-CoA hydratase / 3-hydroxybutyryl-CoA epimerase: Y958_18470.
  (R)-3-Hydroxybutanoyl-CoA <=> Acetoacetyl-CoA. (R)-3-Hydroxybutanoyl-CoA + NADP+ <=> Acetoacetyl-CoA + NADPH + H+ (R01977, EC 1.1.1.36). Catalysed by acetoacetyl-CoA reductase: Y958_11765, Y958_30590.
  (R)-3-Hydroxybutanoyl-CoA <=> Poly-beta-hydroxybutyrate. n (R)-3-Hydroxybutanoyl-CoA <=> Poly-beta-hydroxybutyrate + n CoA (R04254, EC 2.3.1.304). Catalysed by poly[(R)-3-hydroxyalkanoate] polymerase subunit PhaC: Y958_03000, Y958_14445, Y958_30605.
  Poly-beta-hydroxybutyrate <=> (R)-3-((R)-3-Hydroxybutanoyloxy)butanoate. Poly-beta-hydroxybutyrate + H2O <=> Poly[(R)-3-hydroxybutanoate]x + (R)-3-((R)-3-Hydroxybutanoyloxy)butanoate (R05118, EC 3.1.1.75). Catalysed by poly(3-hydroxybutyrate) depolymerase: Y958_01280, Y958_26770.
  Succinyl-CoA <=> Succinate. Succinyl-CoA + Acetate <=> Acetyl-CoA + Succinate (R10343, EC 2.8.3.18). Catalysed by succinyl-CoA:acetate CoA-transferase: Y958_19590.
